Cellular respiration > tricarboxylic acid cycle > 2-oxoglutarate dehydrogenase complex > component E2
Phyllostachys edulis, MapMan bin assignment (PLAZA 5.0)

Identifier: 2.3.4.2
Parent bin: Cellular respiration > tricarboxylic acid cycle > 2-oxoglutarate dehydrogenase complex

Genes assigned to this bin (4):
- PH02Gene39624
- PH02Gene38902
- PH02Gene48294
- PH02Gene16078
